# Protein biosynthesis > organelle machinery > plastidial ribosome biogenesis > small ribosomal subunit proteome > component uS6c

Organism: Physcomitrium patens
Source: MapMan bin assignment (MapMan store resource 542)

Genes assigned to this bin (2):
- pp3c15_17560v3.1
- pp3c9_9180v3.1

Identifier: 17.6.2.3.6
Parent bin: Protein biosynthesis > organelle machinery > plastidial ribosome biogenesis > small ribosomal subunit proteome
